Glycerophospholipid metabolism in Gracilibacillus lacisalsi DSM 19029
Subsystem of EMBL GEMs Gracilibacillus lacisalsi DSM 19029, a genome-scale metabolic model of Gracilibacillus lacisalsi DSM 19029. It holds 72 reactions and 10 genes.
The model file names no subsystems; reactions are grouped by the subsystem or pathway that their identifiers have in BiGG, VMH, KEGG or MetaCyc, so a group may be only a fragment of its pathway.

- 2-Acyl-sn-glycero-3-phosphoethanolamine (n-C14:0) + ATP + Tetradecanoate (n-C14:0) → AMP + Phosphatidylethanolamine (ditetradecanoyl, n-C14:0) + Diphosphate in the cytosol. 2-acyl-glycerophospho-ethanolamine acyltransferase (n-C14:0), no gene assigned.
- 2-Acyl-sn-glycero-3-phosphoethanolamine (n-C14:1) + ATP + Tetradecenoate (n-C14:1) → AMP + Phosphatidylethanolamine (ditetradec-7-enoyl, n-C14:1) + Diphosphate in the cytosol. 2-acyl-glycerophospho-ethanolamine acyltransferase (n-C14:1), no gene assigned.
- H+ + Phosphate + Cis-tetradec-7-enoyl-[acyl-carrier protein] (n-C14:1) → Acyl carrier protein + Tetradecanoyl-phosphate (n-C14:1) in the cytosol. Acyl-(acyl carrier protein):phosphate acyltransferase (C14:1), no gene assigned.
- Glycerol 3-phosphate + Tetradecanoyl-phosphate (n-C14:1) → 1-tetradec-7-enoyl-sn-glycerol 3-phosphate + H+ + Phosphate in the cytosol. Acyl-phosphate:glycerol-3-phosphate acyltransferase (C14:1), encoded by WP_018934008.1.
- 1-tetradec-7-enoyl-sn-glycerol 3-phosphate + Cis-tetradec-7-enoyl-[acyl-carrier protein] (n-C14:1) → Acyl carrier protein + 1,2-ditetradec-7-enoyl-sn-glycerol 3-phosphate in the cytosol. 1-tetradec-7-enoyl-sn-glycerol 3-phosphate O-acyltransferase (n-C14:1) (EC 2.3.1.51), no gene assigned.
- CTP + H+ + 1,2-ditetradec-7-enoyl-sn-glycerol 3-phosphate → CDP-1,2-ditetradec-7-enoylglycerol + Diphosphate in the cytosol. CDP-diacylglycerol synthetase (n-C14:1) (EC 2.7.7.41), encoded by WP_018933127.1.
- CDP-1,2-ditetradec-7-enoylglycerol + H2O → CMP + 2 H+ + 1,2-ditetradec-7-enoyl-sn-glycerol 3-phosphate in the cytosol. CDP-Diacylglycerol pyrophostatase (n-C14:1) (EC 3.6.1.26), no gene assigned.
- 1,2-Diacyl-sn-glycerol (didodecanoyl, n-C12:0) + ATP → ADP + H+ + 1,2-didodecanoyl-sn-glycerol 3-phosphate in the cytosol. Diacylglycerol kinase (n-C12:0), no gene assigned.
- CTP + H+ + 1,2-didodecanoyl-sn-glycerol 3-phosphate → CDP-1,2-didodecanoylglycerol + Diphosphate in the cytosol. CDP-diacylglycerol synthetase (n-C12:0) (EC 2.7.7.41), encoded by WP_018933127.1 or WP_018934407.1.
- CDP-1,2-didodecanoylglycerol + H2O → CMP + 2 H+ + 1,2-didodecanoyl-sn-glycerol 3-phosphate in the cytosol. CDP-Diacylglycerol pyrophostatase (n-C12:0) (EC 3.6.1.26), no gene assigned.
- Sn-Glycero-3-phosphocholine + H2O → Choline + Glycerol 3-phosphate + H+ in the cytosol. Glycerophosphodiester phosphodiesterase (Glycerophosphocholine) (EC 3.1.4.46), encoded by WP_018931633.1 or WP_018932237.1.
- Dodecanoyl-ACP (n-C12:0ACP) + Glycerol 3-phosphate → 1-dodecanoyl-sn-glycerol 3-phosphate + Acyl carrier protein in the cytosol. Glycerol-3-phosphate acyltransferase (C12:0) (EC 2.3.1.15), encoded by WP_018932709.1.
- 1-dodecanoyl-sn-glycerol 3-phosphate + Dodecanoyl-ACP (n-C12:0ACP) → Acyl carrier protein + 1,2-didodecanoyl-sn-glycerol 3-phosphate in the cytosol. 1-tetradecanoyl-sn-glycerol 3-phosphate O-acyltransferase (n-C12:0) (EC 2.3.1.51), no gene assigned.
- Glycerol 3-phosphate + Myristoyl-ACP (n-C14:0ACP) → 1-tetradecanoyl-sn-glycerol 3-phosphate + Acyl carrier protein in the cytosol. Glycerol-3-phosphate acyltransferase (C14:0) (EC 2.3.1.15), encoded by WP_018932709.1.
- 1-tetradecanoyl-sn-glycerol 3-phosphate + Myristoyl-ACP (n-C14:0ACP) → Acyl carrier protein + 1,2-ditetradecanoyl-sn-glycerol 3-phosphate in the cytosol. 1-tetradecanoyl-sn-glycerol 3-phosphate O-acyltransferase (n-C14:0) (EC 2.3.1.51), no gene assigned.
- CTP + H+ + 1,2-ditetradecanoyl-sn-glycerol 3-phosphate → CDP-1,2-ditetradecanoylglycerol + Diphosphate in the cytosol. CDP-diacylglycerol synthetase (n-C14:0) (EC 2.7.7.41), encoded by WP_018933127.1 or WP_018934407.1.
- CDP-1,2-ditetradecanoylglycerol + Glycerol 3-phosphate → CMP + H+ + Phosphatidylglycerophosphate (ditetradecanoyl, n-C14:0) in the cytosol. Phosphatidylglycerol synthase (n-C14:0), no gene assigned.
- H2O + Phosphatidylglycerophosphate (ditetradecanoyl, n-C14:0) → Phosphatidylglycerol (ditetradecanoyl, n-C14:0) + Phosphate in the cytosol. Phosphatidylglycerol phosphate phosphatase (n-C14:0), no gene assigned.
- Glycerol 3-phosphate + Palmitoyl-ACP (n-C16:0ACP) → 1-hexadecanoyl-sn-glycerol 3-phosphate + Acyl carrier protein in the cytosol. Glycerol-3-phosphate acyltransferase (C16:0) (EC 2.3.1.15), encoded by WP_018932709.1 or WP_018934008.1.
- 1-hexadecanoyl-sn-glycerol 3-phosphate + Palmitoyl-ACP (n-C16:0ACP) → Acyl carrier protein + 1,2-dihexadecanoyl-sn-glycerol 3-phosphate in the cytosol. 1-hexadecanoyl-sn-glycerol 3-phosphate O-acyltransferase (n-C16:0) (EC 2.3.1.51), encoded by WP_018934340.1.
- CTP + H+ + 1,2-dihexadecanoyl-sn-glycerol 3-phosphate → CDP-1,2-dihexadecanoylglycerol + Diphosphate in the cytosol. CDP-diacylglycerol synthetase (n-C16:0) (EC 2.7.7.41), encoded by WP_018933127.1 or WP_018934407.1.
- CDP-1,2-dihexadecanoylglycerol + L-Serine → CMP + H+ + Phosphatidylserine (dihexadecanoyl, n-C16:0) in the cytosol. Phosphatidylserine syntase (n-C16:0) (EC 2.7.8.8), no gene assigned.
- H+ + Phosphatidylserine (dihexadecanoyl, n-C16:0) → CO2 + Phosphatidylethanolamine (dihexadecanoyl, n-C16:0) in the cytosol. Phosphatidylserine decarboxylase (n-C16:0) (EC 4.1.1.65), no gene assigned.
- Glycerol 3-phosphate + Cis-hexadec-9-enoyl-[acyl-carrier protein] (n-C16:1) → 1-hexadec-9-enoyl-sn-glycerol 3-phosphate + Acyl carrier protein in the cytosol. Glycerol-3-phosphate acyltransferase (C16:1) (EC 2.3.1.15), encoded by WP_018932709.1 or WP_018934008.1.
- 1-hexadec-9-enoyl-sn-glycerol 3-phosphate + Cis-hexadec-9-enoyl-[acyl-carrier protein] (n-C16:1) → Acyl carrier protein + 1,2-dihexadec-9-enoyl-sn-glycerol 3-phosphate in the cytosol. 1-hexadec-7-enoyl-sn-glycerol 3-phosphate O-acyltransferase (n-C16:1) (EC 2.3.1.51), encoded by WP_018934340.1.
- Glycerol 3-phosphate + Octadecanoyl-ACP (n-C18:0ACP) → 1-octadecanoyl-sn-glycerol 3-phosphate + Acyl carrier protein in the cytosol. Glycerol-3-phosphate acyltransferase (C18:0) (EC 2.3.1.15), encoded by WP_018932709.1 or WP_018934008.1.
- 1-octadecanoyl-sn-glycerol 3-phosphate + Octadecanoyl-ACP (n-C18:0ACP) → Acyl carrier protein + 1,2-dioctadecanoyl-sn-glycerol 3-phosphate in the cytosol. 1-octadecanoyl-sn-glycerol 3-phosphate O-acyltransferase (n-C18:0) (EC 2.3.1.51), encoded by WP_018934340.1.
- CTP + H+ + 1,2-dioctadecanoyl-sn-glycerol 3-phosphate → CDP-1,2-dioctadecanoylglycerol + Diphosphate in the cytosol. CDP-diacylglycerol synthetase (n-C18:0) (EC 2.7.7.41), encoded by WP_018933127.1 or WP_018934407.1.
- CDP-1,2-dioctadecanoylglycerol + L-Serine → CMP + H+ + Phosphatidylserine (dioctadecanoyl, n-C18:0) in the cytosol. Phosphatidylserine syntase (n-C18:0) (EC 2.7.8.8), no gene assigned.
- H+ + Phosphatidylserine (dioctadecanoyl, n-C18:0) → CO2 + Phosphatidylethanolamine (dioctadecanoyl, n-C18:0) in the cytosol. Phosphatidylserine decarboxylase (n-C18:0) (EC 4.1.1.65), no gene assigned.
- Glycerol 3-phosphate + Cis-octadec-11-enoyl-[acyl-carrier protein] (n-C18:1) → 1-octadec-11-enoyl-sn-glycerol 3-phosphate + Acyl carrier protein in the cytosol. Glycerol-3-phosphate acyltransferase (C18:1) (EC 2.3.1.15), encoded by WP_018932709.1 or WP_018934008.1.
- 1-octadec-11-enoyl-sn-glycerol 3-phosphate + Cis-octadec-11-enoyl-[acyl-carrier protein] (n-C18:1) → Acyl carrier protein + 1,2-dioctadec-11-enoyl-sn-glycerol 3-phosphate in the cytosol. 1-octadec-7-enoyl-sn-glycerol 3-phosphate O-acyltransferase (n-C18:1) (EC 2.3.1.51), encoded by WP_018934340.1.
- CTP + H+ + 1,2-dioctadec-11-enoyl-sn-glycerol 3-phosphate → CDP-1,2-dioctadec-11-enoylglycerol + Diphosphate in the cytosol. CDP-diacylglycerol synthetase (n-C18:1) (EC 2.7.7.41), encoded by WP_018933127.1 or WP_018934407.1.
- CDP-1,2-dioctadec-11-enoylglycerol + L-Serine → CMP + H+ + Phosphatidylserine (dioctadec-11-enoyl, n-C18:1) in the cytosol. Phosphatidylserine syntase (n-C18:1) (EC 2.7.8.8), no gene assigned.
- H+ + Phosphatidylserine (dioctadec-11-enoyl, n-C18:1) → CO2 + Phosphatidylethanolamine (dioctadec-11-enoyl, n-C18:1) in the cytosol. Phosphatidylserine decarboxylase (n-C18:1) (EC 4.1.1.65), no gene assigned.
- Glycerol 3-phosphate + Nicotinamide adenine dinucleotide ⇌ Dihydroxyacetone phosphate + H+ + Nicotinamide adenine dinucleotide - reduced in the cytosol. Glycerol-3-phosphate dehydrogenase (NAD) (EC 1.1.1.94), encoded by WP_018934346.1.
- Glycerol 3-phosphate + Menaquinone 7 → Dihydroxyacetone phosphate + Menaquinol 7 in the cytosol. Glycerol 3 phosphate dehydrogenase  menaquinone 7, encoded by WP_018931152.1.
- Glycerophosphoglycerol + H2O → Glycerol + Glycerol 3-phosphate + H+ in the cytosol. Glycerophosphodiester phosphodiesterase (Glycerophosphoglycerol) (EC 3.1.4.46), encoded by WP_018931633.1 or WP_018932237.1.
- 2-dodecanoyl-sn-glycerol 3-phosphate + H2O → Dodecanoate (n-C12:0) + Glycerol 3-phosphate + 2 H+ in the cytosol. Lysophospholipase L2 (2-acylglycerophosphotidate, n-C12:0) (EC 3.1.1.5), no gene assigned.
- 2-Acyl-sn-glycero-3-phosphoethanolamine (n-C12:0) + ATP + Dodecanoate (n-C12:0) → AMP + Phosphatidylethanolamine (didodecanoyl, n-C12:0) + Diphosphate in the cytosol. 2-acyl-glycerophospho-ethanolamine acyltransferase (n-C12:0), no gene assigned.
- 2-Acyl-sn-glycero-3-phosphoglycerol (n-C12:0) + ATP + Dodecanoate (n-C12:0) → AMP + Phosphatidylglycerol (didodecanoyl, n-C12:0) + Diphosphate in the cytosol. 2-acyl-glycerophospho-glycerol acyltransferase (n-C12:0), no gene assigned.
- 2-hexadec-9-enoyl-sn-glycerol 3-phosphate + H2O → Glycerol 3-phosphate + 2 H+ + Hexadecenoate (n-C16:1) in the cytosol. Lysophospholipase L2 (2-acylglycerophosphotidate, n-C16:1), no gene assigned.
- 2-Acyl-sn-glycero-3-phosphoethanolamine (n-C16:1) + ATP + Hexadecenoate (n-C16:1) → AMP + Phosphatidylethanolamine (dihexadec-9enoyl, n-C16:1) + Diphosphate in the cytosol. 2-acyl-glycerophospho-ethanolamine acyltransferase (n-C16:1), no gene assigned.
- 2-octadecanoyl-sn-glycerol 3-phosphate + H2O → Glycerol 3-phosphate + 2 H+ + Octadecanoate (n-C18:0) in the cytosol. Lysophospholipase L2 (2-acylglycerophosphotidate, n-C18:0) (EC 3.1.1.5), no gene assigned.
- 2-Acyl-sn-glycero-3-phosphoethanolamine (n-C16:0) + H2O → Sn-Glycero-3-phosphoethanolamine + H+ + Hexadecanoate (n-C16:0) in the cytosol. Lysophospholipase L2 (2-acylglycerophosphoethanolamine, n-C16:0) (EC 3.1.1.5), encoded by WP_018931086.1.
- Sn-Glycero-3-phosphoethanolamine + H2O → Ethanolamine + Glycerol 3-phosphate + H+ in the cytosol. Glycerophosphodiester phosphodiesterase (Glycerophosphoethanolamine) (EC 3.1.4.46), encoded by WP_018931633.1 or WP_018932237.1.
- 2-Acyl-sn-glycero-3-phosphoglycerol (n-C16:0) + ATP + Hexadecanoate (n-C16:0) → AMP + Phosphatidylglycerol (dihexadecanoyl, n-C16:0) + Diphosphate in the cytosol. 2-acyl-glycerophospho-glycerol acyltransferase (n-C16:0), no gene assigned.
- 2-Acyl-sn-glycero-3-phosphoethanolamine (n-C18:0) + H2O → Sn-Glycero-3-phosphoethanolamine + H+ + Octadecanoate (n-C18:0) in the cytosol. Lysophospholipase L2 (2-acylglycerophosphoethanolamine, n-C18:0) (EC 3.1.1.5), encoded by WP_018931086.1.
- H2O + 1,2-didodecanoyl-sn-glycerol 3-phosphate → 1,2-Diacyl-sn-glycerol (didodecanoyl, n-C12:0) + Phosphate in the periplasm. Phosphatidate phosphatase (periplasmic, n-C12:0), no gene assigned.
- H2O + 1,2-didodecanoyl-sn-glycerol 3-phosphate → 2-dodecanoyl-sn-glycerol 3-phosphate + Dodecanoate (n-C12:0) in the periplasm. Phospholipase A1 (phosphatidate, n-C12:0) (periplasm) (EC 3.1.1.32), no gene assigned.
- H2O + 1,2-dihexadec-9-enoyl-sn-glycerol 3-phosphate → 2-hexadec-9-enoyl-sn-glycerol 3-phosphate + Hexadecenoate (n-C16:1) in the periplasm. Phospholipase A1 (phosphatidate, n-C16:1) (periplasm), no gene assigned.
- H2O + 1,2-dioctadecanoyl-sn-glycerol 3-phosphate → 2-octadecanoyl-sn-glycerol 3-phosphate + Octadecanoate (n-C18:0) in the periplasm. Phospholipase A1 (phosphatidate, n-C18:0) (periplasm) (EC 3.1.1.32), no gene assigned.
- H2O + Phosphatidylethanolamine (didodecanoyl, n-C12:0) → 2-Acyl-sn-glycero-3-phosphoethanolamine (n-C12:0) + Dodecanoate (n-C12:0) + H+ in the periplasm. Phospholipase A1 (phosphatidylethanolamine, n-C12:0) (periplasm), no gene assigned.
- H2O + Phosphatidylethanolamine (ditetradecanoyl, n-C14:0) → 2-Acyl-sn-glycero-3-phosphoethanolamine (n-C14:0) + H+ + Tetradecanoate (n-C14:0) in the periplasm. Phospholipase A1 (phosphatidylethanolamine, n-C14:0) (periplasm), no gene assigned.
- H2O + Phosphatidylethanolamine (ditetradec-7-enoyl, n-C14:1) → 2-Acyl-sn-glycero-3-phosphoethanolamine (n-C14:1) + H+ + Tetradecenoate (n-C14:1) in the periplasm. Phospholipase A1 (phosphatidylethanolamine, n-C14:1) (periplasm), no gene assigned.
- H2O + Phosphatidylethanolamine (dihexadecanoyl, n-C16:0) → 2-Acyl-sn-glycero-3-phosphoethanolamine (n-C16:0) + H+ + Hexadecanoate (n-C16:0) in the periplasm. Phospholipase A1 (phosphatidylethanolamine, n-C16:0) (periplasm) (EC 3.1.1.32), no gene assigned.
- H2O + Phosphatidylethanolamine (dihexadec-9enoyl, n-C16:1) → 2-Acyl-sn-glycero-3-phosphoethanolamine (n-C16:1) + H+ + Hexadecenoate (n-C16:1) in the periplasm. Phospholipase A1 (phosphatidylethanolamine, n-C16:1) (periplasm), no gene assigned.
- H2O + Phosphatidylethanolamine (dioctadecanoyl, n-C18:0) → 2-Acyl-sn-glycero-3-phosphoethanolamine (n-C18:0) + H+ + Octadecanoate (n-C18:0) in the periplasm. Phospholipase A1 (phosphatidylethanolamine, n-C18:0) (periplasm) (EC 3.1.1.32), no gene assigned.
- H2O + Phosphatidylglycerol (didodecanoyl, n-C12:0) → 2-Acyl-sn-glycero-3-phosphoglycerol (n-C12:0) + Dodecanoate (n-C12:0) + H+ in the periplasm. Phospholipase A1 (phosphatidylglycerol, n-C12:0) (periplasm), no gene assigned.
- H2O + Phosphatidylglycerol (dihexadecanoyl, n-C16:0) → 2-Acyl-sn-glycero-3-phosphoglycerol (n-C16:0) + H+ + Hexadecanoate (n-C16:0) in the periplasm. Phospholipase A1 (phosphatidylglycerol, n-C16:0) (periplasm), no gene assigned.
- H2O + 1,2-ditetradecanoyl-sn-glycerol 3-phosphate → 1-tetradecanoyl-sn-glycerol 3-phosphate + H+ + Tetradecanoate (n-C14:0) in the periplasm. Phospholipase A2 (phosphatidate, n-C14:0) (periplasm) (EC 3.1.1.4), no gene assigned.
- 1-tetradecanoyl-sn-glycerol 3-phosphate + H2O → Glycerol 3-phosphate + H+ + Tetradecanoate (n-C14:0) in the periplasm. Lysophospholipase L1 (2-acylglycerophosphotidate, n-C14:0) (periplasm) (EC 3.1.1.5), no gene assigned.
- H2O + 1,2-ditetradec-7-enoyl-sn-glycerol 3-phosphate → 1-tetradec-7-enoyl-sn-glycerol 3-phosphate + H+ + Tetradecenoate (n-C14:1) in the periplasm. Phospholipase A2 (phosphatidate, n-C14:1) (periplasm) (EC 3.1.1.4), no gene assigned.
- 1-tetradec-7-enoyl-sn-glycerol 3-phosphate + H2O → Glycerol 3-phosphate + H+ + Tetradecenoate (n-C14:1) in the periplasm. Lysophospholipase L1 (2-acylglycerophosphotidate, n-C14:1) (periplasm) (EC 3.1.1.5), no gene assigned.
- H2O + 1,2-dihexadecanoyl-sn-glycerol 3-phosphate → 1-hexadecanoyl-sn-glycerol 3-phosphate + H+ + Hexadecanoate (n-C16:0) in the periplasm. Phospholipase A2 (phosphatidate, n-C16:0) (periplasm) (EC 3.1.1.4), no gene assigned.
- 1-hexadecanoyl-sn-glycerol 3-phosphate + H2O → Glycerol 3-phosphate + H+ + Hexadecanoate (n-C16:0) in the periplasm. Lysophospholipase L1 (2-acylglycerophosphotidate, n-C16:0) (periplasm) (EC 3.1.1.5), no gene assigned.
- H2O + 1,2-dioctadec-11-enoyl-sn-glycerol 3-phosphate → 1-octadec-11-enoyl-sn-glycerol 3-phosphate + H+ + Octadecenoate (n-C18:1) in the periplasm. Phospholipase A2 (phosphatidate, n-C18:1) (periplasm), no gene assigned.
- 1-octadec-11-enoyl-sn-glycerol 3-phosphate + H2O → Glycerol 3-phosphate + H+ + Octadecenoate (n-C18:1) in the periplasm. Lysophospholipase L1 (2-acylglycerophosphotidate, n-C18:1) (periplasm), no gene assigned.
- H2O + Phosphatidylethanolamine (dioctadec-11-enoyl, n-C18:1) → 1-Acyl-sn-glycero-3-phosphoethanolamine (n-C18:1) + H+ + Octadecenoate (n-C18:1) in the periplasm. Phospholipase A2 (phosphatidylethanolamine, n-C18:1) (periplasm), no gene assigned.
- 1-Acyl-sn-glycero-3-phosphoethanolamine (n-C18:1) + H2O → Sn-Glycero-3-phosphoethanolamine + H+ + Octadecenoate (n-C18:1) in the periplasm. Lysophospholipase L1 (2-acylglycerophosphoethanolamine, n-C18:1) (periplasm), no gene assigned.
- H2O + Phosphatidylglycerol (ditetradecanoyl, n-C14:0) → 1-Acyl-sn-glycero-3-phosphoglycerol (n-C14:0) + H+ + Tetradecanoate (n-C14:0) in the periplasm. Phospholipase A2 (phosphatidylglycerol, n-C14:0) (periplasm), no gene assigned.
- 1-Acyl-sn-glycero-3-phosphoglycerol (n-C14:0) + H2O → Glycerophosphoglycerol + H+ + Tetradecanoate (n-C14:0) in the periplasm. Lysophospholipase L1 (2-acylglycerophosphoglycerol, n-C14:0) (periplasm), no gene assigned.

Genes: WP_018934340.1, WP_018934008.1, WP_018933127.1, WP_018934407.1, WP_018932709.1, WP_018934346.1, WP_018931152.1, WP_018931633.1, WP_018932237.1, WP_018931086.1